Protein modification > targeting peptide maturation > endomembrane system > SPC endoplasmic signal peptidase complex > component SPCs2
Vaccinium macrocarpon, MapMan bin assignment (PLAZA 5.0)

Identifier: 18.11.1.1.3
Parent bin: Protein modification > targeting peptide maturation > endomembrane system > SPC endoplasmic signal peptidase complex

Genes assigned to this bin (3):
- vmacro06993
- vmacro06994
- vmacro10062
